HAUS6: predicted functional interactions
Reactome functional interaction network. Organism: Homo sapiens.

HAUS6 has a predicted functional interaction (classifier score) with CEP120 (0.91), EML3 (0.89), FAM83D (0.88), NDC80 (0.92), SPICE1 (0.89).